A KEGG organism pathway
Organism: Deinococcus soli (ex Cha et al. 2016) (Prokaryotes > Bacteria > Deinococcota > Deinococcus)
Genes are placed on KEGG's reference pathway by orthology. The organism may not use every step.

## Reactions
- beta-Alanine <=> 3-Oxopropanoate. beta-Alanine + 2-Oxoglutarate <=> 3-Oxopropanoate + L-Glutamate (R00908, EC 2.6.1.19). Catalysed by 4-aminobutyrate aminotransferase: SY84_04860.
- beta-Alanine => Pantothenate. ATP + (R)-Pantoate + beta-Alanine <=> AMP + Diphosphate + Pantothenate (R02473, EC 6.3.2.1). Catalysed by pantoate--beta-alanine ligase: SY84_01220.
- L-Aspartate => beta-Alanine. L-Aspartate <=> beta-Alanine + CO2 (R00489, EC 4.1.1.11). Catalysed by aspartate 1-decarboxylase: SY84_03770.
- 3-Aminopropanal => beta-Alanine. 3-Aminopropanal + NAD+ + H2O <=> beta-Alanine + NADH + H+ (R00904, EC 1.2.1.3). Catalysed by aldehyde dehydrogenase (NAD+): SY84_10620.
- 4-Aminobutyraldehyde => 4-Aminobutanoate. 4-Aminobutyraldehyde + NAD+ + H2O <=> 4-Aminobutanoate + NADH + H+ (R02549, EC 1.2.1.3). Catalysed by aldehyde dehydrogenase (NAD+): SY84_10620.

## Compounds on the reference map, across all species
Acetyl-CoA; L-Aspartate; Malonyl-CoA; beta-Alanine; Propanoyl-CoA; Uracil; L-Histidine; 3-Oxopropanoate; Spermidine; 4-Aminobutanoate; Malonate; Carnosine; 5,6-Dihydrouracil; 4-Aminobutyraldehyde; Spermine; Propynoate; Pantothenate; Propenoyl-CoA; 1,3-Diaminopropane; 3-Hydroxypropanoate; N-Acetyl-beta-alanine; beta-Alanyl-N(pi)-methyl-L-histidine; beta-Alanyl-CoA; 3-Ureidopropionate; D-4'-Phosphopantothenate; Quinolinate; beta-Alanyl-L-arginine; beta-Alanyl-L-lysine; 3-Aminopropanal; 3-Hydroxypropionyl-CoA; beta-Nitropropanoate; 3-Aminopropiononitrile

This pathway is beta-Alanine metabolism - Deinococcus soli (ex Cha et al. 2016).
KEGG pathway dch00410
Class: Metabolism > Metabolism of other amino acids

## Related pathways
- Fatty acid biosynthesis; Pyrimidine metabolism; Alanine, aspartate and glutamate metabolism; Arginine and proline metabolism; Cyanoamino acid metabolism; Propanoate metabolism; Pantothenate and CoA biosynthesis
